Organism: Geococcyx californianus. Proteins placed by automatic annotation (unreviewed entries).

Other members. Genes: Fads1_0 (GEOCAL_R05505, A0A7K4IUT3)

Pathway: polyunsaturated fatty acid biosynthesis (lipid metabolism) in Geococcyx californianus.
